Serine metabolism

Organism: Drosophila melanogaster
Source: Reactome R-DME-977347; GO: obsolete alpha-amino acid metabolic process (GO:1901605)

Inferred computationally, by protein orthology, from the curated human pathway; names of forms and residue numbers follow that pathway's proteins.

Part of: Amino acid and derivative metabolism

Evidence (PubMed): 15021249

Steps in order:

(1) PHGDH tetramer dehydrogenates 3PG
Reaction: NAD + 3PG -> 3POPA + NADH + H+
Takes place in: cytosol
Enzyme or catalyst: PHGDH tetramer, phosphoglycerate dehydrogenase activity (EC 1.1.1.95)
Where:
  3PG = 3-phosphonato-D-glycerate(3-)
  3POPA = 3-phosphonatooxypyruvate(3-)
  PHGDH tetramer = complex of 4 PHGDH (CG6287)
Evidence (PubMed): 19235232
Next: step 2
Leads on, in another pathway, to: MDH1 reduces OA (in Malate-aspartate shuttle)

(2) PXLP-K200-PSAT1 dimer transfers amino group from L-Glu to 3POPA
Reaction: 3POPA + L-Glu -> O-P-Ser + 2OG
Takes place in: cytosol
Enzyme or catalyst: PXLP-K200-PSAT1 dimer, O-phospho-L-serine:2-oxoglutarate transaminase activity (EC 2.6.1.52)
Where:
  L-Glu = L-glutamate(1-)
  O-P-Ser = O-phosphonato-L-serine(2-)
  2OG = 2-oxoglutarate(2-)
  PXLP-K200-PSAT1 dimer = complex of 2 PXLP-K200-PSAT1 (CG11899)
  PXLP-K200-PSAT1 (CG11899): with N6-pyridoxal phosphate-L-lysine at 200
Evidence (PubMed): 12633500
Next: step 3

(3) phosphoserine is dephosphorylated
Reaction: O-P-Ser + H2O -> Pi + L-Ser
Takes place in: cytosol
Enzyme or catalyst: PSPH:Mg2+ dimer, L-phosphoserine phosphatase activity (EC 3.1.3.3)
Where:
  L-Ser = L-serine zwitterion
  PSPH:Mg2+ dimer = complex of 2 Mg2+, 2 PSPH (aay)
Evidence (PubMed): 9188776
Next: step 4

(4) SERINC3,5,(1,2,4) transport L-Ser from cytosol to plasma membrane
Reaction: L-Ser [cytosol] -> L-Ser [plasma membrane]
Enzyme or catalyst: Serinc [plasma membrane], molecular carrier activity
Evidence (PubMed): 26703715, 26416733, 16120614

Participating genes (4): CG11899, CG6287, Serinc, aay